Secondary metabolism > phenolics > flavonoid biosynthesis > aurones > aureusidin synthase
Physcomitrium patens, MapMan bin assignment (MapMan store resource 542)

Identifier: 9.2.2.8.1
Parent bin: Secondary metabolism > phenolics > flavonoid biosynthesis > aurones

Genes assigned to this bin (14):
- pp3c15_5370v3.1
- pp3c15_5450v3.1
- pp3c18_12100v3.1
- pp3c18_15100v3.1
- pp3c19_20540v3.1
- pp3c21_15340v3.1
- pp3c21_17370v3.1
- pp3c22_11130v3.1
- pp3c23_21230v3.1
- pp3c24_11260v3.1
- pp3c5_6310v3.1
- pp3c6_11250v3.1
- pp3c9_14540v3.1
- pp3c9_1620v3.1
